1307443.5 (emmamglass/ProbioticsAndWomensHealth): Lipopolysaccharide biosynthesis
Organism: Fusobacterium hwasookii ChDC F206
17 reactions and 23 genes.
The model file names no subsystems; reactions are grouped by the subsystem or pathway that their identifiers have in BiGG, VMH, KEGG or MetaCyc, so a group may be only a fragment of its pathway.
Identifiers like fhw:RN87_06740 are KEGG genes, often of other species, which seem to stand in for this genome's matching genes.

- D-Glycero-D-manno-heptose1-phosphate + ATP => PPi + ADP-D-glycero-D-manno-heptose in the cytosol. D-glycero-D-manno-hepose 1-phosphate adenyltransferase (EC 2.7.7.70), encoded by fhw:RN87_06740 or fnc:HMPREF0946_02070 or fhw:RN87_03155.
- ADP-D-glycero-D-manno-heptose <=> ADP-L-glycero-D-manno-heptose in the cytosol. ADP-D-glycero-D-manno-heptose 6-epimerase (EC 5.1.3.20), encoded by fhw:RN87_01020.
- Lipid X + UDP-2,3-bis(3-hydroxytetradecanoyl)glucosamine <=> Lipid A disaccharide + UDP in the cytosol. Udp-2,3-Bis(3-Hydroxytetradecanoyl)Glucosamine:2,3-Bis-(3-Hydroxytetradecanoyl)-Alpha-D-Glucosaminyl-1-Phosphate 2,3-Bis(3-Hydroxytetradecanoyl)-Glucosaminyltransferase (EC 2.4.1.182), encoded by bacc:BRDCF_p905 or fhw:RN87_05985 or hmc:HYPMC_2860.
- Lipid A disaccharide + ATP <=> ADP + H+ + Lipid IV(A) in the cytosol. Lipid-A 4'-Kinase (EC 2.7.1.130), encoded by paeu:BN889_03330 or fhw:RN87_08870.
- CMP-KDO + Lipid IV(A) <=> KDO-lipid IV(A) + CMP + H+ in the cytosol. Cmp-3-Deoxy-D-Manno-Oct-2-Ulosonate:Lipid Iva 3-Deoxy-D-Manno-Oct-2-Ulosonate Transferase (EC 2.4.99.12), encoded by hhl:Halha_2401 or hor:Hore_18890 or aace:A0U92_05830 or vai:BU251_00985.
- CMP-KDO + KDO-lipid IV(A) <=> kdo2-lipid iva + CMP + H+ in the cytosol. Cmp-3-Deoxy-D-Manno-Oct-2-Ulosonate:(Kdo)-Lipid Iva 3-Deoxy-D-Manno-Oct-2-Ulosonate Transferase (EC 2.4.99.13), encoded by hhl:Halha_2401 or hor:Hore_18890 or aace:A0U92_05830 or vai:BU251_00985.
- kdo2-lipid iva + Dodecanoyl-ACP <=> Lauroyl-KDO2-lipid IV(A) + ACP in the cytosol. LAUROYLACYLTRAN-RXN (EC 2.3.1.-, 2.3.1.241), encoded by fhw:RN87_07935 or fhw:RN87_08025.
- kdo2-lipid a + ACP <=> Lauroyl-KDO2-lipid IV(A) + Myristoyl-ACP in the cytosol. Endotoxin Synthesis (myristoyl transferase) (EC 2.3.1.-), encoded by btrh:F543_17070.
- UDP-2,3-bis(3-hydroxytetradecanoyl)glucosamine + ACP <=> UDP-3-O-(beta-hydroxymyristoyl)-D-glucosamine + HMA in the cytosol. (3R)-3-Hydroxymyristoyl-[Acyl-Carrier Protein]:Udp-3-O-[(3R)-3-Hydroxymyristoyl]-Alpha-D-Glucosamine N-Acetyltransferase (EC 2.3.1.191), encoded by fhw:RN87_03700.
- H2O + UDP-3-O-(beta-hydroxymyristoyl)-N-acetylglucosamine <=> Acetate + UDP-3-O-(beta-hydroxymyristoyl)-D-glucosamine in the cytosol. LpxC deacetylase (EC 3.5.1.108), encoded by fhw:RN87_05965.
- UDP-N-acetylglucosamine + H+ + HMA <=> UDP-3-O-(beta-hydroxymyristoyl)-N-acetylglucosamine + ACP in the cytosol. (R)-3-Hydroxytetradecanoly-[Acyl-Carrier-Protein]:Udp-N-Acetyl-Glucosamine 3-O-(3-Hydroxytetradecanoyl)Transferase (EC 2.3.1.129), encoded by fnc:HMPREF0946_00125.
- H2O + Phosphoenolpyruvate + D-Arabinose5-phosphate => Phosphate + 3-Deoxy-D-manno-octulosonate8-phosphate in the cytosol. 2-Dehydro-3-deoxy-D-octonate-8-phosphate (EC 2.5.1.55, 4.1.2.16), encoded by fpd:CTM68_02330.
- 3-Deoxy-D-manno-octulosonate8-phosphate + H2O => KDO + Phosphate in the cytosol. 3-Deoxy-Manno-Octulosonate-8-Phosphatase (EC 3.1.3.45), encoded by fhw:RN87_11105.
- CTP + KDO => CMP-KDO + PPi + H+ in the cytosol. CTP:3-deoxy-D-manno-octulosonate cytidylyltransferase (EC 2.7.7.38), encoded by fhw:RN87_07295.
- Sedoheptulose7-phosphate <=> D-Glycero-D-manno-heptose7-phosphate in the cytosol. sedoheptulose 7-phosphate isomerase (EC 5.3.1.28), encoded by fhw:RN87_05535.
- D-Glycero-D-manno-heptose7-phosphate + ATP <=> D-Glycero-D-manno-heptose1-7-bisphosphate + ADP + H+ in the cytosol. D-glycero-D-manno-heptose 7-phosphate kinase (EC 2.7.1.167), encoded by fnc:HMPREF0946_02070 or fhw:RN87_03155.
- Sedoheptulose7-phosphate <=> (5R)-5-[(1R)-1-hydroxy-2-(phosphonatooxy)ethyl]-alpha-D-lyxopyranose in the cytosol. D-glycero-alpha-D-manno-heptose 7-phosphate aldose-ketose-isomerase (EC 5.3.1.28), encoded by fhw:RN87_05535.